Pathway: One carbon pool by folate - Sneathiella marina
KEGG pathway snea00670
Organism: Sneathiella marina (Prokaryotes > Bacteria > Alphaproteobacteria > Sneathiella)
The steps and any description are KEGG's general ones. This genome's genes are matched to them by orthology.
Class: Metabolism > Metabolism of cofactors and vitamins

C1-unit interconversion, prokaryotes (module M00140, complete in this genome):
1. Tetrahydrofolate <=> 5,10-Methylenetetrahydrofolate. 5,10-Methylenetetrahydrofolate + Glycine + H2O <=> Tetrahydrofolate + L-Serine (R00945, EC 2.1.2.1). Catalysed by glycine hydroxymethyltransferase: NBZ79_00655, NBZ79_12930.
2. 5,10-Methylenetetrahydrofolate <=> 5,10-Methenyltetrahydrofolate. 5,10-Methylenetetrahydrofolate + NADP+ <=> 5,10-Methenyltetrahydrofolate + NADPH (R01220, EC 1.5.1.5). Catalysed by methylenetetrahydrofolate dehydrogenase (NADP+) / methenyltetrahydrofolate cyclohydrolase: folD (NBZ79_16825).
3. 5,10-Methenyltetrahydrofolate <=> 10-Formyltetrahydrofolate. 5,10-Methenyltetrahydrofolate + H2O <=> 10-Formyltetrahydrofolate + H+ (R01655, EC 3.5.4.9). Catalysed by methylenetetrahydrofolate dehydrogenase (NADP+) / methenyltetrahydrofolate cyclohydrolase: folD.
4. 10-Formyltetrahydrofolate <=> Tetrahydrofolate. Tetrahydrofolate + Formate + ATP <=> ADP + Orthophosphate + 10-Formyltetrahydrofolate (R00943, EC 6.3.4.3). Catalysed by formate--tetrahydrofolate ligase: NBZ79_08400.

Betaine biosynthesis, choline => betaine (module M00555, complete in this genome):
1. Choline => Betaine aldehyde. Choline + Acceptor <=> Betaine aldehyde + Reduced acceptor (R01025, EC 1.1.99.1). Catalysed by choline dehydrogenase: betA (NBZ79_08835).
2. Betaine aldehyde => Betaine. Betaine aldehyde + NAD+ + H2O <=> Betaine + NADH + 2 H+ (R02565, EC 1.2.1.8). Catalysed by betaine-aldehyde dehydrogenase: betB (NBZ79_08840). Alternatively: Betaine aldehyde + NADP+ + H2O <=> Betaine + NADPH + 2 H+ (R02566, EC 1.2.1.8). Catalysed by betaine-aldehyde dehydrogenase: betB.

Methionine degradation (module M00035, partly present):
1. L-Methionine => S-Adenosyl-L-methionine. Orthophosphate + Diphosphate + S-Adenosyl-L-methionine <=> ATP + L-Methionine + H2O (R00177, EC 2.5.1.6). Catalysed by S-adenosylmethionine synthetase: metK (NBZ79_18820).
2. S-Adenosyl-L-methionine => S-Adenosyl-L-homocysteine. Reaction R04858. No gene is listed for this step.
3. S-Adenosyl-L-homocysteine => L-Homocysteine. S-Adenosyl-L-homocysteine + H2O <=> Adenosine + L-Homocysteine (R00192, EC 3.13.2.1). Catalysed by adenosylhomocysteinase: ahcY (NBZ79_19430).
4. L-Serine + L-Homocysteine => L-Cystathionine. Reaction R01290. No gene is listed for this step.

Further reactions:
- N,N-Dimethylglycine => Sarcosine. N,N-Dimethylglycine + Tetrahydrofolate + Electron-transferring flavoprotein <=> Sarcosine + 5,10-Methylenetetrahydrofolate + Reduced electron-transferring flavoprotein (R01565, EC 1.5.8.4). Catalysed by dimethylglycine dehydrogenase: NBZ79_06220, NBZ79_06330, NBZ79_08355, NBZ79_08560.
- 5-Methyltetrahydrofolate <=> Tetrahydrofolate. 5-Methyltetrahydrofolate + L-Homocysteine <=> Tetrahydrofolate + L-Methionine (R00946, EC 2.1.1.13). Catalysed by 5-methyltetrahydrofolate--homocysteine methyltransferase: bmt (NBZ79_02435), metH (NBZ79_08225), NBZ79_08385.
- Tetrahydrofolate <=> 5,10-Methylenetetrahydrofolate. [Protein]-S8-aminomethyldihydrolipoyllysine + Tetrahydrofolate <=> Dihydrolipoylprotein + 5,10-Methylenetetrahydrofolate + Ammonia (R04125, EC 2.1.2.10). Catalysed by glycine cleavage system T protein (aminomethyltransferase): gcvT (NBZ79_04215).
- 5,10-Methylenetetrahydrofolate <=> Dihydrofolate. dUMP + 5,10-Methylenetetrahydrofolate <=> Dihydrofolate + dTMP (R02101, EC 2.1.1.45). Catalysed by thymidylate synthase: NBZ79_15675.
- Dihydrofolate <=> Tetrahydrofolate. Tetrahydrofolate + NAD+ <=> Dihydrofolate + NADH + H+ (R00936, EC 1.5.1.3). Catalysed by dihydrofolate reductase: NBZ79_15680.
- Dihydrofolate <=> Tetrahydrofolate. Tetrahydrofolate + NADP+ <=> Dihydrofolate + NADPH + H+ (R00939, EC 1.5.1.3). Catalysed by dihydrofolate reductase: NBZ79_15680.
- 5,10-Methylenetetrahydrofolate => 5-Methyltetrahydrofolate. 5-Methyltetrahydrofolate + NAD+ <=> 5,10-Methylenetetrahydrofolate + NADH + H+ (R07168, EC 1.5.1.54). Catalysed by methylenetetrahydrofolate reductase (NADH): metF (NBZ79_08220), NBZ79_08380.
- 5,10-Methenyltetrahydrofolate => Folinic acid. Folinic acid <=> 5,10-Methenyltetrahydrofolate + H2O (R02300, EC 2.1.2.10). Catalysed by glycine cleavage system T protein (aminomethyltransferase): gcvT.
- Folinic acid => 5,10-Methenyltetrahydrofolate. ATP + Folinic acid + H+ <=> ADP + Orthophosphate + 5,10-Methenyltetrahydrofolate (R02301, EC 6.3.3.2). Catalysed by 5-formyltetrahydrofolate cyclo-ligase: NBZ79_06835.
- 5,10-Methenyltetrahydrofolate => Tetrahydrofolate. 5'-Phosphoribosylglycinamide + 5,10-Methenyltetrahydrofolate + H2O <=> 5'-Phosphoribosyl-N-formylglycinamide + Tetrahydrofolate (R04326, EC 2.1.2.2). Catalysed by phosphoribosylglycinamide formyltransferase 1: purN (NBZ79_09715).
- 10-Formyltetrahydrofolate => Tetrahydrofolate. 10-Formyltetrahydrofolate + H2O <=> Formate + Tetrahydrofolate (R00944, EC 3.5.1.10). Catalysed by formyltetrahydrofolate deformylase: purU (NBZ79_05950).
- 10-Formyltetrahydrofolate <=> Tetrahydrofolate. 10-Formyltetrahydrofolate + 5'-Phosphoribosylglycinamide <=> Tetrahydrofolate + 5'-Phosphoribosyl-N-formylglycinamide (R04325, EC 2.1.2.2). Catalysed by phosphoribosylglycinamide formyltransferase 1: purN.
- 10-Formyltetrahydrofolate <=> Tetrahydrofolate. 10-Formyltetrahydrofolate + 1-(5'-Phosphoribosyl)-5-amino-4-imidazolecarboxamide <=> Tetrahydrofolate + 1-(5'-Phosphoribosyl)-5-formamido-4-imidazolecarboxamide (R04560, EC 2.1.2.3). Catalysed by phosphoribosylaminoimidazolecarboxamide formyltransferase / IMP cyclohydrolase: purH (NBZ79_19210).
- Folate => Tetrahydrofolate. Tetrahydrofolate + 2 NAD+ <=> Folate + 2 NADH + 2 H+ (R00937, EC 1.5.1.3). Catalysed by dihydrofolate reductase: NBZ79_15680.
- Folate => Tetrahydrofolate. Tetrahydrofolate + 2 NADP+ <=> Folate + 2 NADPH + 2 H+ (R00940, EC 1.5.1.3). Catalysed by dihydrofolate reductase: NBZ79_15680.
- Folate <=> Dihydrofolate. Dihydrofolate + NAD+ <=> Folate + NADH + H+ (R02235, EC 1.5.1.3). Catalysed by dihydrofolate reductase: NBZ79_15680.
- Folate <=> Dihydrofolate. Dihydrofolate + NADP+ <=> Folate + NADPH + H+ (R02236, EC 1.5.1.3). Catalysed by dihydrofolate reductase: NBZ79_15680.

Other genes on the map:
- gcvPA (NBZ79_04225): aminomethyl-transferring glycine dehydrogenase subunit GcvPA [K00282; EC 1.4.4.2]
- gcvPB (NBZ79_04230): aminomethyl-transferring glycine dehydrogenase subunit GcvPB [K00283; EC 1.4.4.2]
- lpdA (NBZ79_01630): dihydrolipoyl dehydrogenase [K00382; EC 1.8.1.4]
- lpdA (NBZ79_10330): dihydrolipoyl dehydrogenase [K00382; EC 1.8.1.4]
- gcvH (NBZ79_04220): glycine cleavage system protein GcvH [K02437]

Modules complete in this genome:
- C1-unit interconversion, prokaryotes (M00140)
- Betaine biosynthesis, choline => betaine (M00555)
- Glycine cleavage system (M00621)
